Organism: Danio rerio

Ligands in cell-cell communication lists:
cntn2: listed by ConnectomeDB2025; inferred from the human pair; PMID 27621318

Receptor: cntnap2a